Ribosome 50S subunit in Pyramidobacter piscolens CE91-St28

Genome GCF_022846135.1 (Synergistota); 33 of 33 orthologous groups present.

- RplA, Ribosomal protein L1 (COG0081): MWL86_RS10255 (WP_244388587.1, 238 aa)
- RplB, Ribosomal protein L2 (COG0090): MWL86_RS02970 (WP_009165421.1, 276 aa)
- RplC, Ribosomal protein L3 (COG0087): MWL86_RS02955 (WP_244389156.1, 208 aa)
- RplD, Ribosomal protein L4 (COG0088): MWL86_RS02960 (WP_244389157.1, 207 aa)
- RplE, Ribosomal protein L5 (COG0094): MWL86_RS03015 (WP_009165413.1, 182 aa)
- RplF, Ribosomal protein L6P/L9E (COG0097): MWL86_RS03030 (WP_009165410.1, 179 aa)
- RplI, Ribosomal protein L9 (COG0359): MWL86_RS09980 (WP_009163943.1, 149 aa)
- RplJ, Ribosomal protein L10 (COG0244): MWL86_RS10250 (WP_009165159.1, 176 aa)
- RplK, Ribosomal protein L11 (COG0080): MWL86_RS10260 (WP_009165157.1, 141 aa)
- RplL, Ribosomal protein L7/L12 (COG0222): MWL86_RS10245 (WP_009165160.1, 125 aa)
- RplM, Ribosomal protein L13 (COG0102): MWL86_RS08990 (WP_244388456.1, 144 aa)
- RplN, Ribosomal protein L14 (COG0093): MWL86_RS03005 (WP_009165415.1, 122 aa)
- RplO, Ribosomal protein L15 (COG0200): MWL86_RS03050 (WP_009165406.1, 148 aa)
- RplP, Ribosomal protein L16/L10AE (COG0197): MWL86_RS02990 (WP_009165418.1, 140 aa)
- RplQ, Ribosomal protein L17 (COG0203): MWL86_RS03095 (WP_009165397.1, 117 aa)
- RplR, Ribosomal protein L18 (COG0256): MWL86_RS03035 (WP_009165409.1, 123 aa)
- RplS, Ribosomal protein L19 (COG0335): MWL86_RS05690 (WP_009163509.1, 117 aa)
- RplT, Ribosomal protein L20 (COG0292): MWL86_RS07030 (WP_009163740.1, 118 aa)
- RplU, Ribosomal protein L21 (COG0261): MWL86_RS08685 (WP_009163816.1, 104 aa)
- RplV, Ribosomal protein L22 (COG0091): MWL86_RS02980 (WP_009165420.1, 109 aa)
- RplW, Ribosomal protein L23 (COG0089): MWL86_RS02965 (WP_009165422.1, 98 aa)
- RplX, Ribosomal protein L24 (COG0198): MWL86_RS03010 (WP_083798306.1, 109 aa)
- RplY, Ribosomal protein L25 (general stress protein Ctc) (COG1825): MWL86_RS08850 (WP_009166178.1, 101 aa)
- RpmA, Ribosomal protein L27 (COG0211): MWL86_RS08675 (WP_009163818.1, 91 aa)
- RpmB, Ribosomal protein L28 (COG0227): MWL86_RS06920 (WP_040550057.1, 64 aa)
- RpmC, Ribosomal protein L29 (COG0255): MWL86_RS02995 (WP_078015860.1, 71 aa)
- RpmD, Ribosomal protein L30/L7E (COG1841): MWL86_RS03045 (WP_009165407.1, 61 aa)
- RpmE, Ribosomal protein L31 (COG0254): MWL86_RS10125 (WP_009165185.1, 77 aa)
- RpmF, Ribosomal protein L32 (COG0333): MWL86_RS09405 (WP_009164749.1, 71 aa)
- RpmG, Ribosomal protein L33 (COG0267): MWL86_RS10280 (WP_009165154.1, 49 aa)
- RpmH, Ribosomal protein L34 (COG0230): MWL86_RS05160 (WP_009166225.1, 44 aa)
- RpmI, Ribosomal protein L35 (COG0291): MWL86_RS07025 (WP_009163741.1, 66 aa)
- RpmJ, Ribosomal protein L36 (COG0257): MWL86_RS03075 (WP_009165401.1, 41 aa)
